Others in Flavobacterium frigidarium
Subsystem of Flavobacterium_frigidarium_A8_bc54_testmultiplegenomes (TheMEMOLab/SalmonMicrobialGenomeAtlas_SMGA), a genome-scale metabolic model of Flavobacterium frigidarium. It holds 3 reactions and 5 genes.

1. NG,NG-Dimethyl-L-arginine dimethylamidohydrolase
   NG,NG-Dimethyl-L-arginine + Water <=> L-citrulline + Dimethylamine  (cytosol)
   Genes: Flavobacterium_frigidarium_A8_bc54__testmultiplegenomes.RAST.CDS.1743

2. NADPH protein-disulfide oxidoreductase
   Nicotinamide adenine dinucleotide phosphate + Protein dithiol <=> proton + Nicotinamide adenine dinucleotide phosphate - reduced + Protein disulfide  (cytosol)
   Genes: Flavobacterium_frigidarium_A8_bc54__testmultiplegenomes.RAST.CDS.2468 or Flavobacterium_frigidarium_A8_bc54__testmultiplegenomes.RAST.CDS.2467

3. Peptide-methionine thioredoxin-disulfide S-oxidoreductase
   Water + Peptide-L-methionine + Oxidized thioredoxin <=> Peptide-L-methionine (R)-S-oxide + Reduced thioredoxin  (cytosol)
   Genes: Flavobacterium_frigidarium_A8_bc54__testmultiplegenomes.RAST.CDS.2389 or Flavobacterium_frigidarium_A8_bc54__testmultiplegenomes.RAST.CDS.3208

Genes: Flavobacterium_frigidarium_A8_bc54__testmultiplegenomes.RAST.CDS.1743, Flavobacterium_frigidarium_A8_bc54__testmultiplegenomes.RAST.CDS.2468, Flavobacterium_frigidarium_A8_bc54__testmultiplegenomes.RAST.CDS.2467, Flavobacterium_frigidarium_A8_bc54__testmultiplegenomes.RAST.CDS.2389, Flavobacterium_frigidarium_A8_bc54__testmultiplegenomes.RAST.CDS.3208